Pentose and glucuronate interconversions - Patella vulgata (common limpet)
KEGG pathway pvul00040
Organism: Patella vulgata (common limpet) (Eukaryotes > Animals > other Protostomes > Mollusks)
Genes are placed on KEGG's reference pathway by orthology. The organism may not use every step.
Only part of this genome's gene assignments is listed here.
Class: Metabolism > Carbohydrate metabolism

[Glucuronate pathway (uronate pathway) (module M00014, complete in this genome)]
1) UDP-glucose <=> UDP-glucuronate. UDP-glucose + H2O + 2 NAD+ <=> UDP-glucuronate + 2 NADH + 2 H+ (R00286, EC 1.1.1.22). Catalysed by UDPglucose 6-dehydrogenase: 126830948.
2) UDP-glucuronate <=> beta-D-Glucuronoside. UDP-glucuronate + ROH <=> UDP + beta-D-Glucuronoside (R01383, EC 2.4.1.17). Catalysed by glucuronosyltransferase: 126814253, 126814254, 126814255, 126823856, 126823857, 126823858.
3) beta-D-Glucuronoside => D-Glucuronate. H2O + beta-D-Glucuronoside <=> D-Glucuronate + Alcohol (R01478, EC 3.2.1.31). Catalysed by beta-glucuronidase: 126817736, 126818031, 126823960, 130012415, 130013638.
4) D-Glucuronate <=> L-Gulonate. L-Gulonate + NADP+ <=> D-Glucuronate + NADPH + H+ (R01481, EC 1.1.1.2). Catalysed by alcohol dehydrogenase (NADP+): 126807973.
5) L-Gulonate <=> 3-Dehydro-L-gulonate. Reaction R02640.
6) 3-Dehydro-L-gulonate <=> L-Xylulose. Reaction R01905.
7) L-Xylulose <=> Xylitol. Xylitol + NADP+ <=> L-Xylulose + NADPH + H+ (R01904, EC 1.1.1.10). Catalysed by L-xylulose reductase: 126812151.
8) Xylitol <=> D-Xylulose. Reaction R01896.
9) D-Xylulose <=> D-Xylulose 5-phosphate. ATP + D-Xylulose <=> ADP + D-Xylulose 5-phosphate (R01639, EC 2.7.1.17). Catalysed by xylulokinase: 126820821.

[Further reactions]
D-Glucose 1-phosphate => UDP-glucose. UTP + D-Glucose 1-phosphate <=> Diphosphate + UDP-glucose (R00289, EC 2.7.7.9). Catalysed by UTP--glucose-1-phosphate uridylyltransferase: 126821166.
Xylitol <=> D-Xylose. Xylitol + NADP+ <=> D-Xylose + NADPH + H+ (R01431, EC 1.1.1.21). Catalysed by aldehyde reductase: 126816114.
D-Xylose => D-Xylonolactone. D-Xylose + NADP+ <=> D-Xylonolactone + NADPH + H+ (R01430, EC 1.1.1.179). Catalysed by dihydrodiol dehydrogenase / D-xylose 1-dehydrogenase (NADP): 126824086.
D-Xylose <=> D-Xylulose (R01432, EC 5.3.1.5). Catalysed by xylose isomerase: 126818895.
D-Ribulose <=> D-Ribulose 5-phosphate. ATP + D-Ribulose <=> ADP + D-Ribulose 5-phosphate (R01526, EC 2.7.1.47). Catalysed by D-ribulokinase: 126818606.
L-Arabitol <=> L-Arabinose. L-Arabitol + NAD+ <=> L-Arabinose + NADH + H+ (R01758, EC 1.1.1.21). Catalysed by aldehyde reductase: 126816114.
L-Arabitol <=> L-Arabinose. L-Arabitol + NADP+ <=> L-Arabinose + NADPH + H+ (R01759, EC 1.1.1.21). Catalysed by aldehyde reductase: 126816114.
D-Ribitol 5-phosphate <=> CDP-ribitol. CTP + D-Ribitol 5-phosphate <=> Diphosphate + CDP-ribitol (R02921, EC 2.7.7.40). Catalysed by D-ribitol-5-phosphate cytidylyltransferase: 126820761.

[Modules complete in this genome]
Ascorbate biosynthesis, animals, glucose-1P => ascorbate (M00129)
Glucuronate pathway (uronate pathway) (M00014)
